D-myo-inositol (1,4,5)-trisphosphate biosynthesis

Organism: Setaria italica
Source: SetariaCyc table of 20230103 (computationally predicted pathway/genome database)

Identifier: PWY-6351
Synonyms: IP3 biosynthesis
Pathway class: Cyclitol Biosynthesis
Linked pathways: D-myo-inositol (1,4,5)-trisphosphate -> D-myo-inositol (1,3,4)-trisphosphate biosynthesis; myo-inositol -> myo-inositol biosynthesis
Evidence in the reference record: computational

Summary (from the reference record of this pathway):
General Background myo-Inositol-containing phospholipids play an important role in the control of cellular functions within eukaryotic cells, being part of the intracellular signal transductions pathways from various regulators, including hormones, neurotransmitters, growth factors, and serum [PMID 164246]. When these regulators interact with their receptors in cell membranes, they induce the hydrolysis of certain phosphoinositides to produce second messenger molecules. A particularly important reaction is the cleavage of 1-phosphatidyl-1D-myo-inositol 4,5-bisphosphate, which produces two important secondary messaengers. One of the cleavage products, D-myo-inositol (1,4,5)-trisphosphate, mobilizes Ca2+ ions from intracellular vesicular stores [PMID 6605482, 6146314] while the other product, 1,2-diacyl-sn-glycerol, activates protein kinase C [PMID 438153, 6232463], resulting in a variety of biochemical and pharmacological responses. The second messengers derived from inositol phospholipids are crucial for initiation of cellular activation, proliferation, differentiation and apoptosis. Variability in the sensitivity of individual receptors to D-myo-inositol (1,4,5)-trisphosphate is a key factor that determines whether transient fluxes of Ca2+ release are destined to remain a localized phenomenon, or instead are recruited to produce calcium waves that sweep across the cell. About This Pathway Phosphatidylinositol is synthesized from CDP-diacylglycerol and myo-inositol by phosphatidylinositol synthase. This compound can be phosphorylated by several kinases. In this pathway, it is converted by phosphatidylinositol 4-kinase enzymes to phosphatidylinositol 4-phosphate, which is phosphorylated again by phosphatidylinositol-4-phosphate 5-kinases to form phosphatidylinositol 4,5-bisphosphate. Even though it has been shown that phosphatidylinositol 4,5-bisphosphate is also synthesized from phosphatidylinositol 5-phosphate [PMID 9367159], it is generally accepted that the majority of the phosphatidylinositol 4,5-bisphosphate in mammalian cells comes from phosphatidylinositol 4-phosphate phosphorylation [PMID 12897244]. The last step in this pathway, which is the most important, is catalyzed by phospholipase C enzymes. These enzymes, acting in response to receptor activation, cleave phosphatidylinositol-4,5-bisphosphate to 1,2-diacylglycerol (DAG) and D-myo-inositol (1,4,5)-trisphosphate (IP3). This signal transduction pathway is common to all eukaryotes, and these enzymes are found from yeast to mammals [PMID 4301226]. However, while yeast only have one or two isoform for each enzyme, mammals have very many isoforms (not all of which are presented here) that are expressed in different tissues and under different circumstances. The presence of so many isoforms enables the transducton of multiple signals without interference in complex networks of signaling cascades that are not yet well understood [PMID 18341203]. For example, humans have at least four isoforms of phosphatidylinositol 4-kinase, four isoforms of phosphatidylinositol-4-phosphate 5-kinase, and eleven isoforms of phospholipase C enzymes that belong to at least six distinct classes [PMID 11395409, 12117804, 17895620].

Reactions in order:
1. a CDP-diacylglycerol + myo-inositol => a 1-phosphatidyl-1D-myo-inositol + CMP + H+ (EC 2.7.8.11; 2.7.8.11-RXN)
   enzyme: phosphatidylinositol synthase, encoded by Seita.7G081500, Seita.4G267200
2. a 1-phosphatidyl-1D-myo-inositol + ATP => a 1-phosphatidyl-1D-myo-inositol 4-phosphate + ADP + H+ (EC 2.7.1.67; 1-PHOSPHATIDYLINOSITOL-KINASE-RXN)
   enzyme: phosphatidylinositol 4-kinase, encoded by Seita.5G046500, Seita.9G119700, Seita.1G130600, Seita.6G191800, Seita.4G124500, Seita.4G159700, Seita.3G031200, Seita.3G043200, Seita.3G123900, Seita.8G100700, Seita.2G241800
3. a 1-phosphatidyl-1D-myo-inositol 4-phosphate + ATP => a 1-phosphatidyl-1D-myo-inositol 4,5-bisphosphate + ADP + H+ (EC 2.7.1.68; 2.7.1.68-RXN)
   enzyme: phosphatidylinositol 4 phosphate 5 kinase, encoded by Seita.9G399600, Seita.9G399500, Seita.9G123600, Seita.9G454700, Seita.9G202600, Seita.9G126300, Seita.9G317900, Seita.6G179700, Seita.4G291800, Seita.8G027400, Seita.2G227400, Seita.2G303200, Seita.2G418500
4. a 1-phosphatidyl-1D-myo-inositol 5-phosphate + ATP => a 1-phosphatidyl-1D-myo-inositol 4,5-bisphosphate + ADP + H+ (EC 2.7.1.149; 2.7.1.149-RXN)
   no enzyme is linked to this step in the database
5. a 1-phosphatidyl-1D-myo-inositol 4,5-bisphosphate + H2O => a 1,2-diacyl-sn-glycerol + D-myo-inositol (1,4,5)-trisphosphate + H+ (EC 3.1.4.11; 3.1.4.11-RXN)
   enzyme: 1-phosphatidylinositol-4,5-bisphosphate phosphodiesterase, encoded by Seita.9G441800, Seita.7G332800, Seita.3G048500, Seita.8G002100, Seita.2G443500
   follows step 3

Genes (31): Seita.7G081500, Seita.4G267200, Seita.5G046500, Seita.9G119700, Seita.1G130600, Seita.6G191800, Seita.4G124500, Seita.4G159700, Seita.3G031200, Seita.3G043200, Seita.3G123900, Seita.8G100700, Seita.2G241800, Seita.9G399600, Seita.9G399500, Seita.9G123600, Seita.9G454700, Seita.9G202600, Seita.9G126300, Seita.9G317900, Seita.6G179700, Seita.4G291800, Seita.8G027400, Seita.2G227400, Seita.2G303200, Seita.2G418500, Seita.9G441800, Seita.7G332800, Seita.3G048500, Seita.8G002100, Seita.2G443500
